A KEGG organism pathway
Organism: Macrococcus armenti (Prokaryotes > Bacteria > Bacilli > Macrococcus)
Derived from the reference map by orthology, which does not show that the pathway is active here.

Genes
- LAU42_07665: DNA polymerase III subunit alpha [K02337; EC 2.7.7.7]
- LAU42_04910: PolC-type DNA polymerase III [K03763; EC 2.7.7.7]
- dnaX (LAU42_11590): DNA polymerase III subunit gamma/tau [K02343; EC 2.7.7.7]
- LAU42_11520: DNA polymerase III subunit delta' [K02341; EC 2.7.7.7]
- holA (LAU42_06640): DNA polymerase III subunit delta [K02340; EC 2.7.7.7]
- dnaN (LAU42_00010): DNA polymerase III subunit beta [K02338; EC 2.7.7.7]
- dnaB (LAU42_00095): replicative DNA helicase [K02314; EC 5.6.2.3]
- LAU42_09160: AAA family ATPase [K02314; EC 5.6.2.3]
- dnaG (LAU42_06500): DNA primase [K02316; EC 2.7.7.101]
- ssb (LAU42_07275): single-stranded DNA-binding protein [K03111]
- LAU42_10460: single-stranded DNA-binding protein [K03111]
- ssb (LAU42_11705): single-stranded DNA-binding protein [K03111]
- LAU42_05800: ribonuclease HI family protein [K03469; EC 3.1.26.4]
- LAU42_04815: ribonuclease HII [K03470; EC 3.1.26.4]
- rnhC (LAU42_07425): ribonuclease HIII [K03471; EC 3.1.26.4]
- polA (LAU42_07605): DNA polymerase I [K02335; EC 2.7.7.7]
- ligA (LAU42_09665): NAD-dependent DNA ligase LigA [K01972; EC 6.5.1.2]

The pathway described above: DNA replication - Macrococcus armenti
KEGG pathway mary03030
Class: Genetic Information Processing > Replication and repair
